Phytyl-PP biosynthesis

Organism: Humulus lupulus
Source: Plant Reactome R-HLH-1119602; GO: phytyl diphosphate biosynthetic process (GO:0033521)

Inferred computationally, by protein orthology, from the curated rice pathway; names of forms and residue numbers follow that pathway's proteins.

Part of: Secondary metabolism

Steps in order:

Reaction 1: geranylgeranyl diphosphate+NADPH->dihydrogeranylgeranyl-PP+NADP+
Equation: geranylgeranyl diphosphate + NADPH → dihydrogeranylgeranyl-PP + NADP+
Takes place in: plastid stroma
Catalyst: HUMLU_hap_007515F_002.g1.t1, oxidoreductase activity, acting on the CH-CH group of donors, NAD or NADP as acceptor (EC 1.3.1)
Where:
  geranylgeranyl diphosphate = 2-trans,6-trans,10-trans-geranylgeranyl diphosphate
Followed by: step 2

Reaction 2: dihydrogeranylgeranyl-PP+NADPH->tetrahydrogeranylgeranyl-PP+NADP+
Equation: NADPH + dihydrogeranylgeranyl-PP → tetrahydrogeranylgeranyl-PP + NADP+
Takes place in: plastid stroma
Catalyst: HUMLU_hap_007515F_002.g1.t1, oxidoreductase activity, acting on the CH-CH group of donors, NAD or NADP as acceptor (EC 1.3.1)
Followed by: step 3

Reaction 3: tetrahydrogeranylgeranyl-PP+NADPH->phytyl-PP+NADP+
Equation: tetrahydrogeranylgeranyl-PP + NADPH → phytyl-PP + NADP+
Takes place in: plastid stroma
Catalyst: HUMLU_hap_007515F_002.g1.t1, oxidoreductase activity, acting on the CH-CH group of donors, NAD or NADP as acceptor (EC 1.3.1)
Where:
  phytyl-PP = (E)-3,7,11,15-tetramethylhexadec-2-en-1-yl diphosphate

Participating genes (1): HUMLU_hap_007515F_002.g1.t1